AGORA2 Schlesneria paludicola DSM 18645: Cholesterol metabolism
Organism: Schlesneria paludicola DSM 18645
5 reactions and 8 genes.

reaction | equation | compartment | EC | gene rule | PMID
DMATT: Dimethylallyltranstransferase | Dimethylallyl diphosphate + Isopentenyl diphosphate => Geranyl diphosphate + Diphosphate | cytosol | 2.5.1.1 | unknown gene and (g.24393.CDS.8252 or g.24393.CDS.3181 or g.24393.CDS.6362) and (g.24393.CDS.3181 or g.24393.CDS.6362) and (g.24393.CDS.6362 or g.24393.CDS.3181) | -
GRTT: Geranyltranstransferase | Geranyl diphosphate + Isopentenyl diphosphate => Farnesyl diphosphate + Diphosphate | cytosol | 2.5.1.10 | ((g.24393.CDS.6362 or g.24393.CDS.3181) and (g.24393.CDS.3181 or g.24393.CDS.6362) and unknown gene and (g.24393.CDS.3181 or g.24393.CDS.8252 or g.24393.CDS.6362)) or (g.24393.CDS.3181 or g.24393.CDS.6362) | -
FRTT: Farnesyltranstransferase | Farnesyl diphosphate + Isopentenyl diphosphate => 2-trans,6-trans,10-trans-geranylgeranyl diphosphate(3-) + Diphosphate | cytosol | 2.5.1.29 | (g.24393.CDS.6362 or g.24393.CDS.8252 or g.24393.CDS.3181) or (g.24393.CDS.4886 or g.24393.CDS.4242) | -
FT: Farnesyltranstransferase (Trans, Trans, Cis-Geranylgeranyl Diphosphate-Generating) | Farnesyl diphosphate + Isopentenyl diphosphate => Diphosphate + trans,trans,cis-Geranylgeranyl diphosphate | cytosol | 2.5.1.- | g.24393.CDS.7307 | -
SSQEPXS: (S)-2,3-epoxysqualene synthase | lanosterol => (S)-2,3-epoxysqualene | cytosol | 5.4.99.7 | g.24393.CDS.8432 or g.24393.CDS.2134 | -

Genes: g.24393.CDS.8252, g.24393.CDS.3181, g.24393.CDS.6362, g.24393.CDS.4886, g.24393.CDS.4242, g.24393.CDS.7307, g.24393.CDS.8432, g.24393.CDS.2134